Organism: Homo sapiens

Components:
SUSD5 (Sushi domain-containing protein 5, UniProt O60279)
TAFA5 (Chemokine-like protein TAFA-5, UniProt Q7Z5A7)
TAFA4 (Chemokine-like protein TAFA-4, UniProt Q96LR4)
TM7SF3 (Transmembrane 7 superfamily member 3, UniProt Q9NS93)
LRRC4B (Leucine-rich repeat-containing protein 4B, UniProt Q9NT99)
NRXN3 (Neurexin-3, UniProt Q9Y4C0)

hu.MAP: huMAP3_15200.1
Evidence: machine learning method evidence used in automatic assertion (ECO:0008004)

Complex: Predicted complex LRRC4B-NRXN3-SUSD5-TAFA4 and others
Complex Portal accession: CPX-15582